Organism: Qipengyuania aquimaris. Proteins placed by automatic annotation (unreviewed entries).

Member: cytochrome-c oxidase (EC 7.1.1.9). Genes: ctaD (GRI34_02000, A0A6I4TIX4), ccoN (GRI34_08085, A0A6I4TPA0)
  4 Fe(II)-[cytochrome c] + O2 + 8 H(+)(in) = 4 Fe(III)-[cytochrome c] + 2 H2O + 4 H(+)(out) [RHEA:11436]
Other members. Genes: ccoP (GRI34_08100, A0A6I4TMT4)

Pathway: oxidative phosphorylation (energy metabolism) in Qipengyuania aquimaris.
